Organism: Lotus japonicus
Source: MapMan bin assignment (MapMan store resource 543)

Cytidine acetyltransferase (1):
lotjagi4g1v0404200

Cytidine acetyltransferase adaptor protein (1):
lotjagi2g1v0443500

MapMan bin: RNA processing > RNA modification > tRNA maturation > tRNA acetylation
Identifier: 16.2.4.11
Parent bin: RNA processing > RNA modification > tRNA maturation
Child terms with annotated genes: RNA processing > RNA modification > tRNA maturation > tRNA acetylation > tRNA cytidine acetyltransferase (1); RNA processing > RNA modification > tRNA maturation > tRNA acetylation > tRNA cytidine acetyltransferase adaptor protein (1)
